Gluconeogenesis in Candidozyma duobushaemuli

Class: Carbohydrate biosynthesis. Proteins placed by automatic annotation (unreviewed entries).

Member: triose-phosphate isomerase (EC 5.3.1.1). Genes: CXQ87_000313 (A0A2V1AHQ1)
  D-glyceraldehyde 3-phosphate = dihydroxyacetone phosphate [RHEA:18585]
Member: phosphoenolpyruvate carboxykinase (ATP) (EC 4.1.1.49). Genes: CXQ87_000489 (A0A2V1AI83)
  oxaloacetate + ATP = phosphoenolpyruvate + ADP + CO2 [RHEA:18617]
Member: pyruvate carboxylase (EC 6.4.1.1). Genes: CXQ87_003960 (A0A2V1AEW5)
  hydrogencarbonate + pyruvate + ATP = oxaloacetate + ADP + phosphate + H(+) [RHEA:20844]
